MYO5A: predicted functional interactions
Reactome functional interaction network. Organism: Homo sapiens.

- MYO5A has a predicted functional interaction (classifier score) with HDAC6 (0.89), MYH11 (0.91), MYO19 (0.92), MYO5C (0.93), RAB3A (0.89), RAB3B (0.89), RAB9A (0.89), RHOF (0.89), RHOU (0.89), RHOV (0.89), RND3 (0.89), STX7 (0.89).